# RNA biosynthesis > transcriptional regulation > transcription factor (SBP)

Organism: Secale cereale
Source: MapMan bin assignment (PLAZA 5.0)

Genes assigned to this bin (21):
GWHGASIY037256, GWHGASIY006274, GWHGASIY005756, GWHGASIY037257, GWHGASIY017696, GWHGASIY026845, GWHGASIY019010, GWHGASIY027072, GWHGASIY020253, GWHGASIY005755, GWHGASIY003366, GWHGASIY020118, GWHGASIY031449, GWHGASIY021529, GWHGASIY010376, GWHGASIY043811, GWHGASIY011277, GWHGASIY031668, GWHGASIY031017, GWHGASIY015778, GWHGASIY020023

Identifier: 15.5.18
Parent bin: RNA biosynthesis > transcriptional regulation
